Molybdopterin biosynthesis in Streptomyces abyssalis

Class: Cofactor biosynthesis. Proteins placed by automatic annotation (unreviewed entries).

Member: molybdopterin molybdotransferase (EC 2.10.1.1). Genes: AN215_07960 (A0A1E7JN35), AN215_11785 (A0A1E7JPP9)
  adenylyl-molybdopterin + molybdate = Mo-molybdopterin + AMP + H(+) [RHEA:35047]
Member: GTP 3',8-cyclase (EC 4.1.99.22). Genes: moaA (AN215_20720, A0A1E7JLG3)
  GTP + AH2 + S-adenosyl-L-methionine = (8S)-3',8-cyclo-7,8-dihydroguanosine 5'-triphosphate + 5'-deoxyadenosine + L-methionine + A + H(+) [RHEA:49576]
Other members. Genes: AN215_07950 (A0A1E7JN28)
